Organism: Bacillus spizizenii TU-B-10. Proteins placed by automatic annotation (unreviewed entries).

Sub-pathway: pimeloyl-CoA from pimelate
Step 1 of 1: 6-carboxyhexanoate--CoA ligase (EC 6.2.1.14). Genes: bioW (GYO_3272, G4NZP5)
  heptanedioate + ATP + CoA = 6-carboxyhexanoyl-CoA + AMP + diphosphate [RHEA:14781]

Pathway: pimeloyl-CoA biosynthesis (metabolic intermediate metabolism) in Bacillus spizizenii TU-B-10.
